2-methyl-branched fatty acid beta-oxidation in Oribacterium sp. NK2B42
Subsystem of Oribacterium_sp._NK2B42_[OrispNK2B42_FD]-draft (thh32/MiMiC2), a genome-scale metabolic model of Oribacterium sp. NK2B42. It holds 38 reactions and 5 genes.

reaction | equation | compartment | EC | gene rule | PMID
Butanoate:CoA ligase (AMP-forming) | ATP + CoA + Butyrate -> PPi + H+ + AMP + Butyryl-CoA | cytosol | 6.2.1.3 | scaffold00019_19431_17932 | -
butanoyl-CoA:acetyl-CoA C-butanoyltransferase | Acetyl-CoA + Butyryl-CoA <-> CoA + 3-Oxohexanoyl-CoA | cytosol | 2.3.1.16 | scaffold00035_1655_498 | -
(S)-Hydroxyhexanoyl-CoA:NAD+ oxidoreductase | NAD + (S)-Hydroxyhexanoyl-CoA <-> H+ + NADH + 3-Oxohexanoyl-CoA | cytosol | 1.1.1.35 | scaffold00002_26389_27306 | -
(S)-3-Hydroxybutanoyl-CoA:NAD+ oxidoreductase | NAD + (S)-3-Hydroxybutyryl-CoA <-> H+ + NADH + Acetoacetyl-CoA | cytosol | 1.1.1.35 | scaffold00002_26389_27306 | -
(S)-3-Hydroxyhexadecanoyl-CoA:NAD+ oxidoreductase | NAD + (S)-3-Hydroxyhexadecanoyl-CoA <-> H+ + NADH + 3-Oxopalmitoyl-CoA | cytosol | 1.1.1.35 | scaffold00002_26389_27306 | -
myristoyl-CoA:acetylCoA C-myristoyltransferase | Acetyl-CoA + Myristoyl-CoA <-> CoA + 3-Oxopalmitoyl-CoA | cytosol | 2.3.1.16 | scaffold00035_1655_468 | -
(S)-3-Hydroxydodecanoyl-CoA:NAD+ oxidoreductase | NAD + (S)-3-Hydroxydodecanoyl-CoA <-> H+ + NADH + 3-Oxododecanoyl-CoA | cytosol | 1.1.1.35 | scaffold00002_26389_27306 | -
Decanoyl-CoA:acetyl-CoA C-acyltransferase | Acetyl-CoA + Decanoyl-CoA <-> CoA + 3-Oxododecanoyl-CoA | cytosol | 2.3.1.16 | scaffold00035_1655_468 | -
(S)-Hydroxydecanoyl-CoA:NAD+ oxidoreductase | NAD + (S)-Hydroxydecanoyl-CoA <-> H+ + NADH + 3-Oxodecanoyl-CoA | cytosol | 1.1.1.35 | scaffold00002_26389_27306 | -
Octanoyl-CoA:acetyl-CoA C-acyltransferase | Acetyl-CoA + Octanoyl-CoA <-> CoA + 3-Oxodecanoyl-CoA | cytosol | 2.3.1.16 | scaffold00035_1655_468 | -
(S)-Hydroxyoctanoyl-CoA:NAD+ oxidoreductase | NAD + (S)-Hydroxyoctanoyl-CoA <-> H+ + NADH + 3-Oxooctanoyl-CoA | cytosol | 1.1.1.35 | scaffold00002_26389_27306 | -
Hexanoyl-CoA:acetyl-CoA C-acyltransferase | Acetyl-CoA + Hexanoyl-CoA <-> CoA + 3-Oxooctanoyl-CoA | cytosol | 2.3.1.16 | scaffold00035_1655_468 | -
3alpha,7alpha,24-trihydroxy-5beta-cholestanoyl-CoA:NAD+ oxidoreductase | NAD + 3alpha,7alpha,24-Trihydroxy-5beta-cholestanoyl-CoA <-> H+ + NADH + 3alpha,7alpha-Dihydroxy-5beta-24-oxocholestanoyl-CoA | cytosol | 1.1.1.35 | scaffold00002_26389_27306 | -
acetyl-CoA C-acyltransferase, putative / 3-ketoacyl-CoA thiolase, putative | CoA + 3alpha,7alpha-Dihydroxy-5beta-24-oxocholestanoyl-CoA -> Propionyl-CoA + Chenodeoxyglycocholoyl-CoA | cytosol | 2.3.1.16 | scaffold00035_1655_468 | -
acetyl-CoA:propanoyl-CoA 2-C-acetyltransferase | Acetyl-CoA + Propionyl-CoA <-> CoA + 2-Methylacetoacetyl-CoA | cytosol | 2.3.1.16 | scaffold00035_1655_468 | -
3alpha,7alpha,12alpha,24-tetrahydroxy-5beta-cholestanoyl-CoA:NAD+ oxidoreductase | NAD + 3alpha,7alpha,12alpha,24-Tetrahydroxy-5beta-cholestanoyl-CoA <-> H+ + NADH + 3alpha,7alpha,12alpha-Trihydroxy-5beta-24-oxocholestanoyl-CoA | cytosol | 1.1.1.35 | scaffold00002_26389_27306 | -
3alpha,7alpha,12alpha,24-tetrahydroxy-5beta-cholestanoyl-CoA:NAD+ oxidoreductase | NAD + (24R,25R)-3alpha,7alpha,12alpha,24-Tetrahydroxy-5beta-cholestan-26- oyl-CoA <-> H+ + NADH + 3alpha,7alpha,12alpha-Trihydroxy-5beta-24-oxocholestanoyl-CoA | cytosol | 1.1.1.35 | scaffold00002_26389_27306 | -
rxn03796 | CoA + Benzoyl acetyl-CoA <-> H+ + Acetyl-CoA + Benzoyl-CoA | cytosol | 2.3.1.16 | scaffold00035_1655_468 | -
Acyl-CoA:acetyl-CoA C-acyltransferase | Acetyl-CoA + Acyl-CoA <-> CoA + 3-Oxoacyl-CoA | cytosol | 2.3.1.16 | scaffold00035_1655_468 | -
(3S)-3-Hydroxyacyl-CoA:NAD+ oxidoreductase | NAD + (S)-3-Hydroxyacyl-CoA <-> H+ + NADH + 3-Oxoacyl-CoA | cytosol | 1.1.1.35 | scaffold00002_26389_27306 | -
Lauroyl-CoA:acetyl-CoA C-acyltransferase | Acetyl-CoA + Lauroyl-CoA <-> CoA + 3-Oxotetradecanoyl-CoA | cytosol | 2.3.1.16 | scaffold00035_1655_468 | -
(S)-3-Hydroxytetradecanoyl-CoA:NAD+ oxidoreductase | H+ + NADH + 3-Oxotetradecanoyl-CoA -> NAD + (S)-3-Hydroxytetradecanoyl-CoA | cytosol | 1.1.1.35 | scaffold00002_26389_27306 | -
rxn07681 | Acetyl-CoA + OPC6-CoA <-> CoA + 3-Oxo-OPC8-CoA | cytosol | 2.3.1.16 | scaffold00035_1655_468 | -
rxn07680 | NAD + 3-Hydroxy-OPC8-CoA <-> H+ + NADH + 3-Oxo-OPC8-CoA | cytosol | 1.1.1.35 | scaffold00002_26389_27306 | -
rxn07685 | Acetyl-CoA + OPC4-CoA <-> CoA + 3-Oxo-OPC6-CoA | cytosol | 2.3.1.16 | scaffold00035_1655_468 | -
rxn07684 | NAD + 3-Hydroxy-OPC6-CoA <-> H+ + NADH + 3-Oxo-OPC6-CoA | cytosol | 1.1.1.35 | scaffold00002_26389_27306 | -
rxn07689 | Acetyl-CoA + (+)-7-Isojasmonic acid CoA <-> CoA + 3-Oxo-OPC4-CoA | cytosol | 2.3.1.16 | scaffold00035_1655_468 | -
rxn07688 | NAD + 3-Hydroxy-OPC4-CoA <-> H+ + NADH + 3-Oxo-OPC4-CoA | cytosol | 1.1.1.35 | scaffold00002_26389_27306 | -
rxn07727 | Acetyl-CoA + (4Z,7Z,10Z,13Z,16Z,19Z)-Docosahexaenoyl-CoA <-> CoA + (6Z,9Z,12Z,15Z,18Z,21Z)-3-Oxotetracosahexa-6,9,12,15,18,21-enoyl-CoA | cytosol | 2.3.1.16 | scaffold00035_1655_468 | -
rxn07743 | Acetyl-CoA + (4Z,7Z,10Z,13Z,16Z)-Docosapentaenoyl-CoA <-> CoA + (6Z,9Z,12Z,15Z,18Z)-3-Oxotetracosapenta-6,9,12,15,18-enoyl-CoA | cytosol | 2.3.1.16 | scaffold00035_1655_468 | -
7-methyl-3-oxo-6-octenoyl-CoA:acetyl-CoA C-acyltransferase | CoA + 7-Methyl-3-oxo-6-octenoyl-CoA <-> Acetyl-CoA + 5-Methylhex-4-enoyl-CoA | cytosol | 2.3.1.16 | scaffold00035_1655_468 | -
3-methylcrotonyl-CoA:acetyl-CoA C-acyltransferase | CoA + 5-Methyl-3-oxo-4-hexenoyl-CoA <-> H+ + Acetyl-CoA + Dimethylacryloyl-CoA | cytosol | 2.3.1.16 | scaffold00035_1655_468 | -
(3S)-3-Hydroxyacyl-CoA:NAD+ oxidoreductase | NAD + (Hydroxymethylphenyl)succinyl-CoA <-> H+ + NADH + Benzoylsuccinyl-CoA | cytosol | 1.1.1.35 | scaffold00002_26389_27306 | -
(S)-3-hydroxyacyl-CoA:NAD+ oxidoreductase | H+ + NADH + 3-Oxoadipyl-CoA -> NAD + (3S)-3-Hydroxyadipyl-CoA | cytosol | 1.1.1.157 | scaffold00002_26389_27306 or scaffold00061_8722_7895 | -
3-hydroxy-5-methylhex-4-enoyl-CoA:NAD+ oxidoreductase | NAD + 3-Hydroxy-5-methylhex-4-enoyl-CoA <-> H+ + NADH + 5-Methyl-3-oxo-4-hexenoyl-CoA | cytosol | 1.1.1.35 | scaffold00002_26389_27306 | -
3-hydroxyacyl-CoA dehydrogenase (3-oxooctadecanoyl-CoA) | NAD + (S)-3-Hydroxyoctadecanoyl-CoA -> H+ + NADH + 3-Oxostearoyl-CoA | cytosol | 1.1.1.35 | scaffold00002_26389_27306 | -
3-ketoacyl-CoA thiolase | CoA + 3-Oxostearoyl-CoA -> H+ + Acetyl-CoA + Palmitoyl-CoA | cytosol | 2.3.1.16 | scaffold00035_1655_468 | -
3-Hydroxy-2-methylpropanoate:NAD+ oxidoreductase | NAD + (2R)-3-hydroxy-2-methylpropanoate <-> H+ + NADH + (2S)-2-methyl-3-oxopropanoate | cytosol | 1.1.1.35 | scaffold00002_26389_27306 | -